Ketogluconate Metabolism (SMP0462461)

Organism: Megasphaera elsdenii DSM 20460
Category: Metabolite Pathway / Metabolic
Propagated by homology from SMP0002017

Description
The ketogluconate metabolism starts with the degradation of 2,5-didehydro-D-gluconate either through a NADPH dependent 2,5-diketo-D-gluconate reductase resulting in the release of a NADP and 5-dehydro-D-gluconate or through a NADPH dependent 2,5-diketo-D-gluconate reductase protein complex resulting in the release of a NADP and a 2-keto-L-gulonate. The 2-keto-L-gulonate interacts with a NADPH 2-keto-L-gulonate reductase resulting in a NADP and a L-idonate. The L-idonate interacts with a NADP L-idonate 5-dehydrogenase resulting in the release of hydrogen ion, a NADPH and a 5-dehydro-D-gluconate. The 5-dehydro-D-gluconate interacts with a NADPH driven 5-keto-D-gluconate 5-reductase resulting in the release of a NADP and a D-gluconate. The other way to produce D-gluconate is by having 2,5-Didehydro-D-gluconate interacting with a NADPH and hydrogen ion resulting in the release of a NADP and a 2-keto-D-gluconate which then interact with NADPH a 2-keto-D-gluconate reductase resulting in a NADP and a D-gluconate The D-gluconate is phosphorylated by an ATP driven D-gluconate kinase resulting in a ADP, a hydrogen ion and a D-gluconate 6-phosphate. This compound can either join the Entner-Doudoroff pathway or be metabolized by a NADP dependent 6-phosphogluconate dehydrogenase resulting in a NADPH, a carbon dioxide and a D-ribulose 5-phosphate. The Entner-doudoroff pathway is dehydrated by a phosphogluconate dehydratase resulting in a water molecule and a 2-dehydro-3-deoxy-D-gluconate 6-phosphate. This compound then interacts with a 2-keto-3-deoxygluconate 6-phosphate aldolase resulting in a D-glyceraldehyde 3-phosphate and a pyruvic acid. The d-glyceraldehyde 3-phosphate is incorporated into a glycolysis while the pyruvic acid is decarboxylated into acetyl CoA

Proteins
Reductase; D-3-phosphoglycerate dehydrogenase; Oxidoreductase; Shikimate kinase; Dihydroxy-acid dehydratase; Aldolase; 6-phosphogluconate dehydrogenase, decarboxylating; Gluconate 5-dehydrogenase

Genes in the diagram
MELS_1655, MELS_0904, MELS_2203, MELS_1660, aroK, ilvD, MELS_0558, MELS_1864, MELS_0353

Compounds and other labels in the diagram
2,5-Diketo-D-gluconate; 2-Keto-3-deoxy-6-phosphogluconic acid; 2-Keto-L-gluconate; 5-Keto-D-gluconate; Adenosine diphosphate; Adenosine triphosphate; Carbon dioxide; D-Glyceraldehyde 3-phosphate; D-Ribulose 5-phosphate; gluconate 6-phosphate; Gluconic acid; Hydrogen Ion; L-Idonate; NADP; NADPH; Protein; Pyruvic acid; Water